One subsystem of EMBL GEMs Halomonas smyrnensis AAD6, a genome-scale metabolic model of Halomonas smyrnensis AAD6: 16 reactions and 16 genes.
The model file names no subsystems; reactions are grouped by the subsystem or pathway that their identifiers have in BiGG, VMH, KEGG or MetaCyc, so a group may be only a fragment of its pathway.

1. Cystathionine b-lyase, EC 4.4.1.8
   L-Cystathionine + H2O → L-Homocysteine + Ammonium + Pyruvate  (cytosol)
   Genes: WP_016854623.1 or WP_016856340.1

2. Homocysteine S-methyltransferase, EC 2.1.1.10
   S-Adenosyl-L-methionine + L-Homocysteine → S-Adenosyl-L-homocysteine + H+ + L-Methionine  (cytosol)
   Genes: WP_016855827.1

3. S-adenosylhomocysteine nucleosidase, EC 3.2.2.9
   S-Adenosyl-L-homocysteine + H2O → Adenine + S-Ribosyl-L-homocysteine  (cytosol)
   Genes: WP_016855024.1 or WP_016855064.1

4. S-ribosylhomocysteine cleavage enzyme, EC 4.4.1.21
   S-Ribosyl-L-homocysteine → 4,5-dihydroxy-2,3-pentanedione + L-Homocysteine  (cytosol)
   Genes: WP_016854070.1

5. 4,5-dihydroxy-2,3-pentanedione cyclization (spontaneous)
   4,5-dihydroxy-2,3-pentanedione → H2O + 4-hydroxy-5-methyl-3(2H)-furanone  (cytosol)
   Genes: none (spontaneous)

6. Methionine synthase, EC 2.1.1.13
   5-Methyltetrahydrofolate + L-Homocysteine → H+ + L-Methionine + 5,6,7,8-Tetrahydrofolate  (cytosol)
   Genes: WP_016854930.1 or WP_016855827.1

7. Methionine adenosyltransferase, EC 2.5.1.6
   ATP + H2O + L-Methionine → S-Adenosyl-L-methionine + Phosphate + Diphosphate  (cytosol)
   Genes: WP_016856279.1

8. Cytosine 5 methyltransferase, EC 2.1.1.37
   S-Adenosyl-L-methionine + Cytosine ⇌ S-Adenosyl-L-homocysteine + H+ + 5-Methylcytosine  (cytosol)

9. Methionine g lyase, EC 4.4.1.11
   H2O + L-Methionine → 2-Oxobutanoate + Ammonium + Methanethiol  (cytosol)
   Genes: WP_016854623.1

10. Methionine oxidation (spontaneous)
   Hydrogen peroxide + L-Methionine → H2O + L-Methionine Sulfoxide  (cytosol)
   Genes: none (spontaneous)

11. L-methionine-S-oxide reductase, EC 1.8.4.14
   L-Methionine Sulfoxide + Reduced thioredoxin → H2O + L-Methionine + Oxidized thioredoxin  (cytosol)
   Genes: (WP_016853815.1 and WP_016854905.1) or (WP_016854905.1 and WP_016855394.1) or (WP_016854905.1 and WP_016856341.1)

12. Methionine oxidation 2 (spontaneous)
   Hydrogen peroxide + L-Methionine → H2O + L-methionine-R-sulfoxide  (cytosol)
   Genes: none (spontaneous)

13. L-methionine-R-sulfoxide reductase, EC 1.8.4.14
   L-methionine-R-sulfoxide + Reduced thioredoxin → H2O + L-Methionine + Oxidized thioredoxin  (cytosol)
   Genes: WP_016855990.1 or (WP_016853815.1 and WP_016855990.1) or (WP_016855394.1 and WP_016855990.1) or (WP_016855990.1 and WP_016856341.1)

14. METS, EC 2.1.1.13
   5-Methyltetrahydrofolate + L-Homocysteine → L-Methionine + 5,6,7,8-Tetrahydrofolate  (cytosol)
   Genes: WP_016854930.1

15. Homoserine O trans acetylase, EC 2.3.1.31
   Acetyl-CoA + L-Homoserine ⇌ CoA + O Acetyl L homoserine  (cytosol)
   Genes: WP_016853957.1 and WP_026068300.1

16. O acetylhomoserine  thiol  lyase, EC 2.5.1.49
   Hydrogen sulfide + O Acetyl L homoserine → Acetate + H+ + L-Homocysteine  (cytosol)
   Genes: WP_016854989.1

Subsystem: Methionine Metabolism